Organism: Dioscorea dumetorum
Source: MapMan bin assignment (PLAZA 5.0)

Subgroup 1 (7):
DDU242G0034, DDU274G0052, DDU506G0144, DDU506G0173, DDU509G0088, DDU693G0718, DDU866G0059

E1 (3):
DDU173G0015, DDU550G0131, DDU743G0155

E2 (15):
DDU693G0596, DDU424G0015, DDU407G0595, DDU895G0010, DDU120G0004, DDU526G0058, DDU256G0219, DDU521G0458, DDU539G0021, DDU914G0208, DDU624G0016, DDU427G0002, DDU314G0079, DDU908G0019, DDU469G0029

E3 activities (311):
DDU736G0022, DDU469G0031, DDU049G0134, DDU332G0009, DDU775G0297, DDU852G0011, DDU080G0010, DDU444G0064, DDU336G0001, DDU783G0024, DDU845G0036, DDU737G0004, DDU550G0031, DDU556G0314, DDU134G0011, DDU812G0015, DDU565G0244, DDU323G0008, DDU909G0026, DDU007G0003, DDU258G0050, DDU590G0012, DDU002G0096, DDU716G0002, DDU689G0175,
DDU637G0074, DDU556G0533, DDU002G0223, DDU440G0158, DDU272G0235, DDU613G0333, DDU888G0109, DDU241G0015, DDU550G0529, DDU693G0737, DDU241G0011, DDU588G0009, DDU272G0294, DDU002G0161, DDU739G0616, DDU689G0320, DDU801G0105, DDU430G0154, DDU358G0030, DDU758G0009, DDU681G0096, DDU059G0036, DDU305G0011, DDU179G0006, DDU539G0059,
DDU176G0004, DDU613G0550, DDU314G0341, DDU743G0103, DDU059G0156, DDU879G0414, DDU845G0041, DDU102G0055, DDU170G0037, DDU550G0151, DDU556G0289, DDU230G0023, DDU274G0499, DDU625G0018, DDU419G0017, DDU102G0219, DDU095G0013, DDU469G0153, DDU822G0017, DDU739G0270, DDU274G0109, DDU165G0022, DDU232G0008, DDU879G0529, DDU556G0760,
DDU229G0012, DDU556G1179, DDU256G0240, DDU010G0019, DDU637G0059, DDU524G0331, DDU002G0389, DDU524G0100, DDU241G0016, DDU421G0108, DDU565G0127, DDU556G1413, DDU593G0006, DDU767G0001, DDU860G0024, DDU879G0088, DDU283G0007, DDU496G0004, DDU440G0029, DDU153G0016, DDU767G0009, DDU466G0015, DDU491G0012, DDU708G0007, DDU330G0035,
DDU606G0077, DDU784G0029, DDU440G0231, DDU059G0401, DDU188G0002, DDU739G0345, DDU240G0007, DDU718G0008, DDU359G0025, DDU088G0053, DDU176G0017, DDU274G0067, DDU914G0207, DDU630G0006, DDU867G0020, DDU500G0274, DDU815G0018, DDU407G0677, DDU289G0019, DDU282G0017, DDU271G0005, DDU010G0009, DDU689G0369, DDU732G0014, DDU512G0245,
DDU831G0014, DDU080G0003, DDU613G0181, DDU265G0002, DDU512G0083, DDU871G0011, DDU209G0026, DDU272G0041, DDU717G0007, DDU613G0405, DDU659G0027, DDU761G0013, DDU473G0137, DDU612G0043, DDU681G0005, DDU544G0055, DDU713G0006, DDU611G0030, DDU619G0005, DDU556G1419, DDU273G0051, DDU004G0012, DDU473G0254, DDU240G0029, DDU612G0042,
DDU318G0015, DDU748G0047, DDU776G0045, DDU857G0009, DDU556G0944, DDU305G0033, DDU374G0001, DDU612G0067, DDU506G0304, DDU333G0004, DDU272G0281, DDU207G0005, DDU550G0680, DDU479G0084, DDU550G0318, DDU687G0022, DDU049G0517, DDU879G0224, DDU544G0029, DDU300G0004, DDU536G0009, DDU831G0032, DDU693G0671, DDU274G0241, DDU885G0001,
DDU556G0338, DDU034G0001, DDU274G0389, DDU801G0230, DDU512G0231, DDU358G0015, DDU556G0398, DDU421G0070, DDU739G0212, DDU002G0047, DDU324G0031, DDU272G0033, DDU693G0323, DDU739G0082, DDU240G0023, DDU097G0003, DDU174G0040, DDU174G0031, DDU463G0015, DDU864G0013, DDU831G0023, DDU524G0030, DDU500G0183, DDU273G0298, DDU556G0032,
DDU879G0108, DDU640G0016, DDU145G0025, DDU049G0465, DDU469G0135, DDU059G0300, DDU481G0001, DDU556G1181, DDU360G0013, DDU879G0549, DDU506G0351, DDU272G0555, DDU703G0006, DDU272G0158, DDU556G0684, DDU506G0217, DDU286G0016, DDU272G0306, DDU743G0223, DDU506G0125, DDU242G0029, DDU477G0081, DDU556G0777, DDU366G0012, DDU058G0007,
DDU544G0047, DDU437G0004, DDU479G0199, DDU238G0015, DDU279G0005, DDU689G0046, DDU914G0003, DDU239G0005, DDU314G0202, DDU116G0014, DDU689G0248, DDU742G0005, DDU512G0302, DDU272G0342, DDU775G0086, DDU775G0290, DDU102G0063, DDU314G0112, DDU473G0096, DDU500G0154, DDU792G0030, DDU363G0009, DDU473G0058, DDU744G0004, DDU088G0009,
DDU842G0010, DDU518G0071, DDU002G0476, DDU165G0011, DDU550G0901, DDU482G0051, DDU440G0068, DDU272G0317, DDU274G0172, DDU323G0032, DDU556G0951, DDU002G0304, DDU274G0141, DDU469G0422, DDU524G0378, DDU758G0017, DDU391G0001, DDU256G0544, DDU344G0020, DDU137G0008, DDU743G0231, DDU244G0008, DDU506G0071, DDU550G0750, DDU643G0103,
DDU578G0007, DDU272G0194, DDU151G0028, DDU550G0656, DDU231G0021, DDU524G0195, DDU469G0313, DDU314G0232, DDU512G0024, DDU272G0443, DDU113G0008, DDU521G0191, DDU440G0006, DDU469G0308, DDU097G0008, DDU002G0276, DDU509G0340, DDU817G0016, DDU693G0780, DDU351G0011, DDU550G0071, DDU097G0019, DDU227G0019, DDU521G0182, DDU617G0008,
DDU038G0025, DDU256G0653, DDU543G0003, DDU287G0005, DDU613G0664, DDU679G0015, DDU002G0227, DDU256G0109, DDU102G0248, DDU743G0191, DDU565G0266

Polyubiquitination (15):
DDU049G0192, DDU049G0465, DDU273G0126, DDU550G0471, DDU059G0017, DDU256G0076, DDU556G0695, DDU742G0005, DDU360G0013, DDU274G0499, DDU266G0001, DDU708G0007, DDU463G0015, DDU556G0533, DDU556G1419

Receptor regulatory (8):
DDU097G0005, DDU171G0028, DDU602G0024, DDU693G0296, DDU743G0174, DDU761G0004, DDU783G0022, DDU801G0408

MapMan bin: Protein homeostasis > ubiquitin-proteasome system > ubiquitin-fold protein conjugation > ubiquitin conjugation (ubiquitylation)
Identifier: 19.2.2.1
Parent bin: Protein homeostasis > ubiquitin-proteasome system > ubiquitin-fold protein conjugation
Child terms with annotated genes: Protein homeostasis > ubiquitin-proteasome system > ubiquitin-fold protein conjugation > ubiquitin conjugation (ubiquitylation) > ubiquitin-fold protein (UBQ) (7); Protein homeostasis > ubiquitin-proteasome system > ubiquitin-fold protein conjugation > ubiquitin conjugation (ubiquitylation) > ubiquitin-activating E1 protein (UBA) (3); Protein homeostasis > ubiquitin-proteasome system > ubiquitin-fold protein conjugation > ubiquitin conjugation (ubiquitylation) > ubiquitin-conjugating E2 protein (UBC) (15); Protein homeostasis > ubiquitin-proteasome system > ubiquitin-fold protein conjugation > ubiquitin conjugation (ubiquitylation) > ubiquitin-ligase E3 activities (311); Protein homeostasis > ubiquitin-proteasome system > ubiquitin-fold protein conjugation > ubiquitin conjugation (ubiquitylation) > polyubiquitination (15); Protein homeostasis > ubiquitin-proteasome system > ubiquitin-fold protein conjugation > ubiquitin conjugation (ubiquitylation) > ubiquitin receptor regulatory protein (DA1) (8)
